One subsystem of EMBL GEMs Roseovarius nanhaiticus DSM 29590, a genome-scale metabolic model of Roseovarius nanhaiticus DSM 29590: 15 reactions and 21 genes.
The model file names no subsystems; reactions are grouped by the subsystem or pathway that their identifiers have in BiGG, VMH, KEGG or MetaCyc, so a group may be only a fragment of its pathway.

1. Cytochrome oxidase bd (ubiquinol-8: 2 protons) (periplasm)
   2 H+ [cytosol] + 0.5 O2 [cytosol] + Ubiquinol-8 [cytosol] => H2O [cytosol] + Ubiquinone-8 [cytosol] + 2 H+ [periplasm]
   Genes: WP_076531081.1 and WP_076531083.1

2. Glycerol-3-phosphate dehydrogenase (ubiquinone-8)
   Glycerol 3-phosphate + Ubiquinone-8 => Dihydroxyacetone phosphate + Ubiquinol-8  (cytosol)
   Genes: WP_076535427.1

3. Glucose dehydrogenase (ubiquinone-8 as acceptor) (periplasm)
   Ubiquinone-8 [cytosol] + D-Glucose [periplasm] + H2O [periplasm] => Ubiquinol-8 [cytosol] + D-Gluconate [periplasm] + H+ [periplasm]
   Genes: WP_076533121.1

4. L-Lactate dehydrogenase (ubiquinone), EC 1.1.2.3
   L-Lactate + Ubiquinone-8 => Pyruvate + Ubiquinol-8  (cytosol)
   Genes: WP_076534009.1

5. L-Lactate dehydrogenase (menaquinone), EC 1.1.2.3
   L-Lactate + Menaquinone 8 => Menaquinol 8 + Pyruvate  (cytosol)
   Genes: WP_076534009.1

6. NADH dehydrogenase (menaquinone-8 & 0 protons)
   H+ + Menaquinone 8 + NADH => Menaquinol 8 + NAD+  (cytosol)
   Genes: WP_076532022.1

7. NADPH Quinone Reductase (Ubiquinone-8)
   H+ + NADPH + Ubiquinone-8 => NADP+ + Ubiquinol-8  (cytosol)
   Genes: WP_076532582.1 or WP_076534837.1

8. NADPH Quinone Reductase (Menaquinone-8)
   H+ + Menaquinone 8 + NADPH => Menaquinol 8 + NADP+  (cytosol)
   Genes: WP_076532022.1

9. NAD transhydrogenase, EC 1.6.1.3
   NAD+ + NADPH => NADH + NADP+  (cytosol)
   Genes: WP_076531394.1 or (WP_076535100.1 and WP_076535101.1)

10. QRr
   H+ + NADPH + Ubiquinone => NADP+ + Ubiquinol  (cytosol)
   Genes: WP_076531348.1

11. NAD(P) transhydrogenase, EC 1.6.1.1
   NADH [cytosol] + NADP+ [cytosol] + 2 H+ [extracellular space] => 2 H+ [cytosol] + NAD+ [cytosol] + NADPH [cytosol]
   Genes: WP_076535100.1 and WP_076535101.1

12. NAD(P) transhydrogenase (periplasm), EC 1.6.1.1
   NADH [cytosol] + NADP+ [cytosol] + 2 H+ [periplasm] => 2 H+ [cytosol] + NAD+ [cytosol] + NADPH [cytosol]
   Genes: WP_076535100.1 and WP_076535101.1

13. Thioredoxin reductase (NADPH), EC 1.8.1.9
   H+ + NADPH + Oxidized thioredoxin => NADP+ + Reduced thioredoxin  (cytosol)
   Genes: WP_076530283.1 or WP_076534004.1 or WP_076534032.1 or WP_076534627.1 or WP_076535327.1 or (WP_076530283.1 and WP_076534627.1)

14. CYO1a
   2 H+ [cytosol] + 2 Ferricytochrome c [cytosol] + Ubiquinol [cytosol] => 2 H+ [extracellular space] + 2 Ferrocytochrome c C42H53FeN8O6S2 [cytosol] + Ubiquinone [cytosol]

15. CYO1b
   0.5 O2 + 2 Ferrocytochrome c C42H53FeN8O6S2 => H2O + 2 Ferricytochrome c  (cytosol)
   Genes: WP_076531482.1 and WP_076531657.1 and WP_076531661.1 and WP_076533416.1

Genes: WP_076531482.1, WP_076531657.1, WP_076531661.1, WP_076533416.1, WP_076531081.1, WP_076531083.1, WP_076535427.1, WP_076533121.1, WP_076534009.1, WP_076532022.1, WP_076532582.1, WP_076534837.1, WP_076531394.1, WP_076535100.1, WP_076535101.1, WP_076531348.1, WP_076530283.1, WP_076534004.1, WP_076534032.1, WP_076534627.1, WP_076535327.1

Subsystem: Oxidative Phosphorylation